Cysteine Metabolism in Geodermatophilus saharensis DSM 45423
Subsystem of EMBL GEMs Geodermatophilus saharensis DSM 45423, a genome-scale metabolic model of Geodermatophilus saharensis DSM 45423. It holds 11 reactions and 20 genes.
The model file names no subsystems; reactions are grouped by the subsystem or pathway that their identifiers have in BiGG, VMH, KEGG or MetaCyc, so a group may be only a fragment of its pathway.

reaction | equation | compartment | EC | gene rule | PMID
Alanyl aminopeptidase (cys-gly) | Cys-Gly + H2O → L-Cysteine + Glycine | cytosol | 3.4.13.18 | WP_089402446.1 or WP_089404612.1 or WP_089406164.1 | -
Cysteine Desulfhydrase | L-Cysteine + H2O → Hydrogen sulfide + Ammonium + Pyruvate | cytosol | 4.4.1.8 | WP_089402669.1 or WP_089405370.1 | -
Cysteine synthase | O-Acetyl-L-serine + Hydrogen sulfide → Acetate + L-Cysteine + H+ | cytosol | 2.5.1.65 | WP_089402442.1 or WP_089406224.1 | -
Cysteine desulfurase | L-Cysteine → L-Alanine + Sulfur | cytosol | - | WP_089402446.1 | -
Sulfate adenyltransferase | ATP + GTP + H2O + Sulfate → Adenosine 5'-phosphosulfate + GDP + Phosphate + Diphosphate | cytosol | 2.7.7.4 | WP_089402105.1 or (WP_089401988.1 and WP_089402577.1) | -
Adenylyl-sulfate kinase | Adenosine 5'-phosphosulfate + ATP → ADP + H+ + 3'-Phosphoadenylyl sulfate | cytosol | 2.7.1.25 | WP_089404586.1 or WP_089405890.1 or (WP_089401988.1 and WP_089402577.1) | -
Phosphoadenylyl-sulfate reductase (thioredoxin) | 3'-Phosphoadenylyl sulfate + Reduced thioredoxin → 2 H+ + Adenosine 3',5'-bisphosphate + Sulfite + Oxidized thioredoxin | cytosol | 1.8.4.8 | WP_089402430.1 or WP_089403197.1 or WP_089404584.1 | -
3',5'-bisphosphate nucleotidase | H2O + Adenosine 3',5'-bisphosphate → AMP + Phosphate | cytosol | 3.1.3.7 | WP_089401989.1 or WP_089402339.1 | -
Sulfite reductase  NADPH2 | 5 H+ + 3 NADPH + Sulfite → 3 H2O + Hydrogen sulfide + 3 NADP+ | cytosol | 1.8.1.2 | - | -
Serine O-acetyltransferase | Acetyl-CoA + L-Serine ⇌ O-Acetyl-L-serine + CoA | cytosol | 2.3.1.30 | WP_089405543.1 or WP_089405649.1 | -
O-acetyl-L-serine sulfhydrylase | O-Acetyl-L-serine + Thiosulfate → Acetate + S-Sulfo-L-cysteine | cytosol | 2.5.1.47 | WP_089404491.1 | -

Genes: WP_089404586.1, WP_089405890.1, WP_089401988.1, WP_089402577.1, WP_089402446.1, WP_089404612.1, WP_089406164.1, WP_089401989.1, WP_089402339.1, WP_089402669.1, WP_089405370.1, WP_089402442.1, WP_089406224.1, WP_089402430.1, WP_089403197.1, WP_089404584.1, WP_089402105.1, WP_089405543.1, WP_089405649.1, WP_089404491.1